# RNA biosynthesis > RNA polymerase II-dependent transcription > transcription initiation > TFIIh basal transcription factor complex > core module > component TFB2

Organism: Dioscorea dumetorum
Source: MapMan bin assignment (PLAZA 5.0)

Genes assigned to this bin (1):
- DDU689G0386

Identifier: 15.3.3.5.1.5
Parent bin: RNA biosynthesis > RNA polymerase II-dependent transcription > transcription initiation > TFIIh basal transcription factor complex > core module
